AGORA2 Cutibacterium acnes HL037PA2: Histidine metabolism
Organism: Cutibacterium acnes HL037PA2
16 reactions and 15 genes.

- ATP + 5-Phospho-alpha-D-ribose 1-diphosphate => Diphosphate + 1-(5-Phosphoribosyl)-ATP in the cytosol. ATP phosphoribosyltransferase (EC 2.4.2.17), encoded by 765123.3.1234_1.peg.
- H2O + 1-(5-Phosphoribosyl)-ATP => H+ + Diphosphate + 1-(5-Phosphoribosyl)-AMP in the cytosol. phosphoribosyl-ATP pyrophosphatase (EC 3.6.1.31), encoded by 765123.3.1233_4.peg.
- H2O + 1-(5-Phosphoribosyl)-AMP => 1-(5-Phosphoribosyl)-5-[(5-phosphoribosylamino)methylideneamino]imidazole-4-carboxamide in the cytosol. phosphoribosyl-AMP cyclohydrolase (EC 3.5.4.19), encoded by 765123.3.335_5.peg.
- 1-(5-Phosphoribosyl)-5-[(5-phosphoribosylamino)methylideneamino]imidazole-4-carboxamide <=> 5-[(5-phospho-1-deoxyribulos-1-ylamino)methylideneamino]-1-(5-phosphoribosyl)imidazole-4-carboxamide in the cytosol. 1-(5-phosphoribosyl)-5-[(5-phosphoribosylamino)methylideneamino)imidazole-4-carboxamide isomerase (EC 5.3.1.16), encoded by HMPREF9621_RS01460.
- L-glutamine + 5-[(5-phospho-1-deoxyribulos-1-ylamino)methylideneamino]-1-(5-phosphoribosyl)imidazole-4-carboxamide => 5-Amino-1-(5-Phospho-D-ribosyl)imidazole-4-carboxamide + D-erythro-1-(Imidazol-4-yl)glycerol 3-phosphate + L-glutamate + H+ in the cytosol. Imidazole-glycerol-3-phosphate synthase (EC 2.4.2.-), encoded by 765123.3.307_7.peg.
- D-erythro-1-(Imidazol-4-yl)glycerol 3-phosphate => H2O + 3-(Imidazol-4-yl)-2-oxopropyl phosphate in the cytosol. imidazoleglycerol-phosphate dehydratase (EC 4.2.1.19), encoded by 765123.3.308_8.peg.
- 2-Oxoglutarate + L-Histidinol phosphate <=> L-glutamate + 3-(Imidazol-4-yl)-2-oxopropyl phosphate in the cytosol. Histidinol-phosphate aminotransferase (EC 2.6.1.9), encoded by 765123.3.309_9.peg.
- H2O + N-Formyl-L-glutamate <=> Formate + L-glutamate in the cytosol. Nforglu[c] amidohydrolase (EC 3.5.1.68), encoded by HMPREF9621_RS06290.
- H2O + L-Histidinol phosphate => L-Histidinol + phosphate in the cytosol. histidinol-phosphatase (EC 3.1.3.15), encoded by 765123.3.168_12.peg.
- H2O + L-Histidinol + 2 NAD+ => 3 H+ + L-histidine + 2 NADH in the cytosol. histidinol dehydrogenase (EC 1.1.1.23), encoded by 765123.3.310_15.peg.
- L-histidine => Ammonium + Urocanate in the cytosol. Histidase (EC 4.3.1.3), encoded by HMPREF9621_RS06275.
- H2O + Urocanate => 4-Imidazolone-5-propanoate in the cytosol. Urocanase (EC 4.2.1.49), encoded by HMPREF9621_RS06295.
- 4-Imidazolone-5-propanoate + H2O => N-Formimidoyl-L-glutamate + H+ in the cytosol. Imidazolonepropionase (EC 3.5.2.7), encoded by HMPREF9621_RS06280.
- N-Formimidoyl-L-glutamate + H2O + H+ <=> N-Formyl-L-glutamate + Ammonium in the cytosol. N-Formimino-L-glutamate iminohydrolase (EC 3.5.3.8), encoded by HMPREF9621_RS06285.
- L-Histidinol + NAD+ <=> H+ + L-Histidinal + NADH in the cytosol. L-histidinol:NAD+ oxidoreductase, encoded by HMPREF9621_RS01480.
- H2O + L-Histidinal + NAD+ => 2 H+ + L-histidine + NADH in the cytosol. L-histidinal:NAD+ oxidoreductase, encoded by HMPREF9621_RS01480.